Organism: Leptospira broomii serovar Hurstbridge str. 5399. Proteins placed by automatic annotation (unreviewed entries).

Sub-pathway: L-isoleucine from 2-oxobutanoate
Step 1 of 4: acetolactate synthase (EC 2.2.1.6). Genes: ilvN (LEP1GSC050_1015, T0F7Q6), ilvB_2 (LEP1GSC050_2497, T0FDQ2), ilvB_1 (LEP1GSC050_1014, T0FH59)
  2 pyruvate + H(+) = (2S)-2-acetolactate + CO2 [RHEA:25249]
Step 2 of 4: ketol-acid reductoisomerase (NADP(+)) (EC 1.1.1.86); ketol-acid reductoisomerase [NAD(P)(+)] (EC 1.1.1.383). Genes: ilvC (LEP1GSC050_3478, T0GHB3)
  (2R)-2,3-dihydroxy-3-methylbutanoate + NADP(+) = (2S)-2-acetolactate + NADPH + H(+) [RHEA:22068]
  (2R,3R)-2,3-dihydroxy-3-methylpentanoate + NADP(+) = (S)-2-ethyl-2-hydroxy-3-oxobutanoate + NADPH + H(+) [RHEA:13493]
Step 3 of 4: dihydroxy-acid dehydratase (EC 4.2.1.9). Genes: ilvD (LEP1GSC050_3792, T0GFG8)
  (2R,3R)-2,3-dihydroxy-3-methylpentanoate = (S)-3-methyl-2-oxopentanoate + H2O [RHEA:27694]
  (2R)-2,3-dihydroxy-3-methylbutanoate = 3-methyl-2-oxobutanoate + H2O [RHEA:24809]
Step 4 of 4: branched-chain-amino-acid transaminase (EC 2.6.1.42). Genes: ilvE (LEP1GSC050_3399, T0GC62)
  L-leucine + 2-oxoglutarate = 4-methyl-2-oxopentanoate + L-glutamate [RHEA:18321]
  L-valine + 2-oxoglutarate = 3-methyl-2-oxobutanoate + L-glutamate [RHEA:24813]
  L-isoleucine + 2-oxoglutarate = (S)-3-methyl-2-oxopentanoate + L-glutamate [RHEA:24801]

Pathway: L-isoleucine biosynthesis (amino-acid biosynthesis) in Leptospira broomii serovar Hurstbridge str. 5399.
